Pyrimidine biosynthesis in Candidatus Dadabacteria bacterium

Genome GCA_014075295.1 (Other_Bacteria); 9 of 10 orthologous groups present.

- PyrB, Asparta (COG0540; Hte carbamoyltransferase, catalytic subunit): GKS04_04105 (QMU56331.1, 313 aa)
- AllB, Dihydroorotase (COG0044; EC 3.5.2.3): GKS04_04100 (QMU56330.1, 425 aa)
  (S)-dihydroorotate + H2O = N-carbamoyl-L-aspartate + H(+)
- PyrD, Dihydroorotate dehydrogenase (COG0167; EC 1.3.5.2): GKS04_04295 (QMU56368.1, 362 aa)
  (S)-dihydroorotate + a quinone = orotate + a quinol
- PyrE, Orotate phosphoribosyltransferase (COG0461; EC 2.4.2.10): GKS04_00160 (QMU55615.1, 188 aa)
  orotidine 5'-phosphate + diphosphate = orotate + 5-phospho-alpha-D-ribose 1-diphosphate
- PyrF, Orotidine-5'-phosphate decarboxylase (COG0284; EC 4.1.1.23): GKS04_03045 (QMU56149.1, 238 aa)
  orotidine 5'-phosphate + H(+) = UMP + CO2
- Adk, Adenylate kinase (COG0563; EC 2.7.4.3): GKS04_05140 (QMU56706.1, 188 aa)
  AMP + ATP = 2 ADP
- PyrH, Uridylate kinase (COG0528; EC 2.7.4.22): GKS04_05735 (QMU56616.1, 244 aa)
  UMP + ATP = UDP + ADP
- Ndk, Nucleoside diphosphate kinase (COG0105; EC 2.7.4.6): GKS04_03665 (QMU56259.1, 138 aa)
  (1) a ribonucleoside 5'-diphosphate + ATP = a ribonucleoside 5'-triphosphate + ADP. (2) a 2'-deoxyribonucleoside 5'-diphosphate + ATP = a 2'-deoxyribonucleoside 5'-triphosphate + ADP
- PyrG, CTP synthase (UTP-ammonia lyase) (COG0504; EC 6.3.4.2): GKS04_05020 (QMU56490.1, 547 aa)
  UTP + L-glutamine + ATP + H2O = CTP + L-glutamate + ADP + phosphate + 2 H(+)
Not found in this genome: PyrC (COG0418)
